XMP biosynthesis via de novo pathway in Actinomadura craniellae

Class: Purine metabolism. Proteins placed by automatic annotation (unreviewed entries).

Sub-pathway: XMP from IMP
Step 1 of 1: IMP dehydrogenase (EC 1.1.1.205). Genes: guaB (DPM19_10215, A0A365H7U5)
  IMP + NAD(+) + H2O = XMP + NADH + H(+) [RHEA:11708]
